L-threonine biosynthesis in Corynebacterium kutscheri

Class: Amino-acid biosynthesis. Proteins placed by automatic annotation (unreviewed entries).

Sub-pathway: L-threonine from L-aspartate
Step 1 of 5: aspartate kinase (EC 2.7.2.4). Genes: lysC (UL82_00780, A0A0F6QYY1)
  L-aspartate + ATP = 4-phospho-L-aspartate + ADP [RHEA:23776]
Step 2 of 5: aspartate-semialdehyde dehydrogenase (EC 1.2.1.11). Genes: asd (UL82_00790, A0A0F6QY72)
  L-aspartate 4-semialdehyde + phosphate + NADP(+) = 4-phospho-L-aspartate + NADPH + H(+) [RHEA:24284]
Step 3 of 5: homoserine dehydrogenase (EC 1.1.1.3). Genes: hom (UL82_07455, A0A0F6R2H1)
  L-homoserine + NAD(+) = L-aspartate 4-semialdehyde + NADH + H(+) [RHEA:15757]
  L-homoserine + NADP(+) = L-aspartate 4-semialdehyde + NADPH + H(+) [RHEA:15761]
Step 4 of 5: homoserine kinase (EC 2.7.1.39). Genes: thrB (UL82_07450, A0A0F6R0C4)
  L-homoserine + ATP = O-phospho-L-homoserine + ADP + H(+) [RHEA:13985]
Step 5 of 5: threonine synthase (EC 4.2.3.1). Genes: thrC (UL82_03895, A0A0F6TD67)
  O-phospho-L-homoserine + H2O = L-threonine + phosphate [RHEA:10840]
